A KEGG organism pathway
Organism: Sphingobacterium mizutaii (Prokaryotes > Bacteria > Bacteroidota > Sphingobacterium)
The steps and any description are KEGG's general ones. This genome's genes are matched to them by orthology.
Only part of this genome's gene assignments is listed here.

[Reactions]
- L-Methionine => S-Adenosyl-L-methionine. Orthophosphate + Diphosphate + S-Adenosyl-L-methionine <=> ATP + L-Methionine + H2O (R00177, EC 2.5.1.6). Catalysed by S-adenosylmethionine synthetase: metK (4412673_03898).
- cis-beta-D-Glucosyl-2-hydroxycinnamate => cis-2-Hydroxycinnamate. cis-beta-D-Glucosyl-2-hydroxycinnamate + H2O <=> cis-2-Hydroxycinnamate + D-Glucose (R04998, EC 3.2.1.21). Catalysed by beta-glucosidase: bglX_1 (4412673_00482), bglX_2 (4412673_02114).

The pathway described above: Biosynthesis of various plant secondary metabolites - Sphingobacterium mizutaii
KEGG pathway smiz00999
Class: Metabolism > Biosynthesis of other secondary metabolites
